Organism: Erigeron canadensis
Source: MapMan bin assignment (PLAZA 5.0)

Genes assigned to this bin (17):
ECA232G0559, ECA232G0709, ECA233G2306, ECA233G5577, ECA234G1857, ECA234G2996, ECA236G0132, ECA236G1457, ECA238G0025, ECA238G1255, ECA238G3226, ECA238G4781, ECA240G2994, ECA246G0421, ECA246G4754, ECA247G0671, ECA248G0045

MapMan bin: Multi-process regulation > phosphatidylinositol and inositol phosphate system > degradation > 5-phosphatase activities > type-I inositol-polyphosphate 5-phosphatase
Identifier: 27.5.2.4.1
Parent bin: Multi-process regulation > phosphatidylinositol and inositol phosphate system > degradation > 5-phosphatase activities
